Phenylalanine, tyrosine and tryptophan biosynthesis in Aeropyrum pernix (strain ATCC 700893 / DSM 11879 / JCM 9820 / NBRC 100138 / K1)
Subsystem of Path2Models BMID000000142009, a genome-scale metabolic model of Aeropyrum pernix (strain ATCC 700893 / DSM 11879 / JCM 9820 / NBRC 100138 / K1). It holds 28 reactions and 42 genes.
The model assigns no subsystems; reactions are grouped by the KEGG pathway of their KEGG reaction, so a group may be only a fragment of its pathway. Arrows are two-way because the pipeline did not curate directions.

1. L-serine hydro-lyase [adding 1-C-(indol-3-yl)glycerol 3-phosphate; L-tryptophan and glyceraldehyde-3-phosphate-forming] (MNXR5139_i), EC 4.2.1.20
   H2O + D-glyceraldehyde 3-phosphate + L-tryptophan zwitterion <-> L-serine + (1S,2R)-1-C-(indol-3-yl)glycerol 3-phosphate(2-)  (intracellular)
   Genes: APE_RS07785 [APE_2316] or APE_RS08520 [APE_2548] or trpA [APE_2550] or MetaCyc_GJD6_1562_MONOMER or MetaCyc_GJD6_1708_MONOMER or MetaCyc_GJD6_1709_MONOMER
   KEGG R02722

2. (1S,2R)-1-C-(indol-3-yl)glycerol 3-phosphate D-glyceraldehyde-3-phosphate-lyase (MNXR5141_i), EC 4.1.2.8, 4.2.1.20
   indole + D-glyceraldehyde 3-phosphate <-> (1S,2R)-1-C-(indol-3-yl)glycerol 3-phosphate(2-)  (intracellular)
   Genes: trpA [APE_2550] or MetaCyc_GJD6_1562_MONOMER or MetaCyc_GJD6_1708_MONOMER or MetaCyc_GJD6_1709_MONOMER
   KEGG R02340

3. 1-(2-Carboxyphenylamino)-1-deoxy-D-ribulose-5-phosphate carboxy-lyase(cyclizing) (MNXR3091_i), EC 4.1.1.48
   H(+) + 1-(2-carboxylatophenylamino)-1-deoxy-D-ribulose 5-phosphate(3-) <-> CO(2) + H2O + (1S,2R)-1-C-(indol-3-yl)glycerol 3-phosphate(2-)  (intracellular)
   Genes: APE_RS08510 [APE_2546] or MetaCyc_GJD6_1706_MONOMER
   KEGG R03508

4. Prephenate:NAD+ oxidoreductase(decarboxylating) (MNXR4402_i), EC 1.3.1.12, 1.3.1.43, 1.3.1.52
   prephenate + NAD(+) <-> NADH(2-) + CO(2) + 3-(4-hydroxyphenyl)pyruvate  (intracellular)
   Genes: APE_0562_1
   KEGG R01728

5. L-tyrosine:2-oxoglutarate aminotransferase (MNXR32524_i), EC 2.6.1.1, 2.6.1.5, 2.6.1.57, 2.6.1.9
   2-oxoglutarate + L-tyrosine zwitterion <-> 3-(4-hydroxyphenyl)pyruvate + L-glutamate  (intracellular)
   Genes: APE_0674_1 or APE_2248_1 or APE_2035_1
   KEGG R00734

6. Prephenate:NADP+ oxidoreductase(decarboxylating) (MNXR4403_i), EC 1.3.1.13, 1.3.1.43
   CO(2) + 3-(4-hydroxyphenyl)pyruvate + NADPH <-> NADP(+) + prephenate  (intracellular)
   Genes: APE_0562_1
   KEGG R01730

7. Shikimate:NADP+ 3-oxidoreductase (MNXR55917_i), EC 1.1.1.25, 1.1.1.282
   H(+) + NADPH + 3-Dehydroshikimate <-> NADP(+) + shikimate  (intracellular)
   Genes: APE_0574_1 or MetaCyc_GJD6_432_MONOMER
   KEGG R02413

8. ATP:shikimate 3-phosphotransferase (MNXR4842_i), EC 2.7.1.71
   H(+) + 3-phosphoshikimate + ADP <-> ATP + shikimate  (intracellular)
   Genes: APE_RS02150 [APE_0572] or MetaCyc_GJD6_431_MONOMER
   KEGG R02412

9. Shikimate:pyrroloquinoline-quinone 3-oxidoreductase (MNXR59365_i), EC 1.1.5.8, 1.1.99.25
   3-Dehydroshikimate + pyrroloquinoline quinol(3-) <-> pyrroloquinoline quinone + shikimate  (intracellular)
   Genes: APE_0574_1
   KEGG R02415

10. shikimate:NAD+ 3-oxidoreductase (MNXR56274_i), EC 1.1.1.-, 1.1.1.25, 1.1.1.282
   H(+) + NADH(2-) + 3-Dehydroshikimate <-> shikimate + NAD(+)  (intracellular)
   Genes: APE_0574_1
   KEGG R06847

11. L-phenylalanine:NAD+ oxidoreductase (deaminating) (MNXR7121_i), EC 1.4.1.20, 1.4.1.9
   H2O + NAD(+) + L-phenylalanine <-> H(+) + NADH(2-) + NH4(+) + keto-phenylpyruvate  (intracellular)
   Genes: APE_0674_1 or APE_2035_1 or APE_2248_1
   KEGG R00688

12. chorismate pyruvate-lyase (amino-accepting; anthranilate-forming) (MNXR729_i), EC 4.1.3.27
   H(+) + anthranilate + H2O + pyruvate <-> NH4(+) + chorismate(2-)  (intracellular)
   Genes: APE_2553_1 or APE_RS08540 [APE_2555]
   KEGG R00985

13. 5-O-(1-Carboxyvinyl)-3-phosphoshikimate phosphate-lyase (chorismate-forming) (MNXR1160_i), EC 4.2.3.5
   chorismate(2-) + phosphate <-> 5-O-(1-carboxylatovinyl)-3-phosphonatoshikimate  (intracellular)
   Genes: aroC [APE_0564] or MetaCyc_GJD6_429_MONOMER
   KEGG R01714

14. Phosphoenolpyruvate:3-phosphoshikimate 5-O-(1-carboxyvinyl)-transferase (MNXR4464_i), EC 2.5.1.19
   3-phosphoshikimate + phosphoenolpyruvate <-> 5-O-(1-carboxylatovinyl)-3-phosphonatoshikimate + phosphate  (intracellular)
   Genes: aroA [APE_0569] or APE_1404_1 or MetaCyc_GJD6_430_MONOMER or MetaCyc_GJD6_952_MONOMER
   KEGG R03460

15. Chorismate pyruvate-lyase (amino-accepting) (MNXR32743_i), EC 4.1.3.27
   H(+) + anthranilate + pyruvate + L-glutamate <-> chorismate(2-) + L-glutamine zwitterion  (intracellular)
   Genes: APE_2553_1 or APE_RS08540 [APE_2555] or MetaCyc_GJD6_1711_MONOMER or MetaCyc_GJD6_1712_MONOMER
   KEGG R00986

16. Chorismate pyruvatemutase (MNXR1159_i), EC 5.4.99.5
   chorismate(2-) <-> prephenate  (intracellular)
   Genes: MetaCyc_GJD6_428_MONOMER
   KEGG R01715

17. prephenate hydro-lyase (decarboxylating; phenylpyruvate-forming) (MNXR4404_i), EC 1.3.1.12, 4.2.1.51, 4.2.1.91
   H(+) + prephenate <-> CO(2) + H2O + keto-phenylpyruvate  (intracellular)
   Genes: MetaCyc_GJD6_427_MONOMER
   KEGG R01373

18. L-Phenylalanine:2-oxoglutarate aminotransferase (MNXR32168_i), EC 2.6.1.1, 2.6.1.24, 2.6.1.42, 2.6.1.5, 2.6.1.57, 2.6.1.58, 2.6.1.60, 2.6.1.7, 2.6.1.9
   2-oxoglutarate + L-phenylalanine <-> keto-phenylpyruvate + L-glutamate  (intracellular)
   Genes: APE_2035_1 or APE_0674_1 or APE_2248_1 or MetaCyc_GJD6_491_MONOMER or MetaCyc_GJD6_1513_MONOMER or MetaCyc_GJD6_1625_MONOMER or MetaCyc_GJD6_1721_MONOMER
   KEGG R00694

19. L-Phenylalanine:oxygen oxidoreductase (deaminating) (MNXR10200_i), EC 1.4.3.2
   H2O + dioxygen + L-phenylalanine <-> NH4(+) + keto-phenylpyruvate + hydrogen peroxide  (intracellular)
   Genes: APE_0674_1 or APE_2035_1 or APE_2248_1
   KEGG R00689

20. L-Tyrosine:oxygen oxidoreductase (deaminating) (MNXR14134_i), EC 1.4.3.2
   H(+) + H2O + dioxygen + L-tyrosine zwitterion <-> H(+) + NH4(+) + 3-(4-hydroxyphenyl)pyruvate + hydrogen peroxide  (intracellular)
   Genes: APE_0674_1 or APE_2035_1 or APE_2248_1
   KEGG R00729

21. L-tyrosine:pyruvate aminotransferase (MNXR18726_i), EC 2.6.1.58
   pyruvate + L-tyrosine zwitterion <-> 3-(4-hydroxyphenyl)pyruvate + L-alanine zwitterion  (intracellular)
   Genes: APE_0674_1 or APE_2035_1 or APE_2248_1
   KEGG R09254

22. L-phenylalanine:pyruvate aminotransferase (MNXR8072_i), EC 2.6.1.58
   pyruvate + L-phenylalanine <-> keto-phenylpyruvate + L-alanine zwitterion  (intracellular)
   Genes: APE_0674_1 or APE_2035_1 or APE_2248_1
   KEGG R00692

23. L-serine hydro-lyase (adding indole; L-tryptophan-forming) (MNXR5140_i), EC 4.2.1.122, 4.2.1.20
   H2O + L-tryptophan zwitterion <-> indole + L-serine  (intracellular)
   Genes: APE_RS07785 [APE_2316] or APE_RS08520 [APE_2548] or trpA [APE_2550] or MetaCyc_GJD6_1562_MONOMER or MetaCyc_GJD6_1708_MONOMER or MetaCyc_GJD6_1709_MONOMER
   KEGG R00674

24. Phosphoenolpyruvate:D-erythrose-4-phosphate C-(1-carboxyvinyl)transferase (phosphate hydrolysing, 2-carboxy-2-oxoethyl-forming) (MNXR1486_i), EC 2.5.1.54, 4.1.2.15
   H2O + D-erythrose 4-phosphate(2-) + phosphoenolpyruvate <-> 7-phospho-2-dehydro-3-deoxy-D-arabino-heptonate + phosphate  (intracellular)
   Genes: APE_0581_1 or MetaCyc_GJD6_435_MONOMER
   KEGG R01826

25. 2-Dehydro-3-deoxy-D-arabino-heptonate 7-phosphate phosphate-lyase (cyclyzing) (MNXR1594_i), EC 4.2.3.4, 4.6.1.3
   (-)-3-dehydroquinate + phosphate <-> 7-phospho-2-dehydro-3-deoxy-D-arabino-heptonate  (intracellular)
   Genes: aroB [APE_0579] or MetaCyc_GJD6_434_MONOMER
   KEGG R03083

26. N-(5-Phospho-D-ribosyl)anthranilate:pyrophosphate phosphoribosyl-transferase (MNXR55047_i), EC 2.4.2.18
   anthranilate + 5-phosphoribosyl diphosphate <-> diphosphate(3-) + N-(5-phosphonato-beta-D-ribosyl)anthranilate  (intracellular)
   Genes: trpD [APE_2551] or MetaCyc_GJD6_1710_MONOMER
   KEGG R01073

27. N-(5-Phospho-beta-D-ribosyl)anthranilate ketol-isomerase (MNXR4422_i), EC 5.3.1.24
   N-(5-phosphonato-beta-D-ribosyl)anthranilate <-> 1-(2-carboxylatophenylamino)-1-deoxy-D-ribulose 5-phosphate(3-)  (intracellular)
   Genes: APE_RS08515 [APE_2547] or MetaCyc_GJD6_1707_MONOMER
   KEGG R03509

28. 3-Dehydroquinate hydro-lyase (MNXR55233_i), EC 4.2.1.10
   H2O + 3-Dehydroshikimate <-> (-)-3-dehydroquinate  (intracellular)
   Genes: APE_RS02160 [APE_0577] or MetaCyc_GJD6_433_MONOMER
   KEGG R03084

Genes: APE_RS07785, APE_RS08520, trpA, MetaCyc_GJD6_1562_MONOMER, MetaCyc_GJD6_1708_MONOMER, MetaCyc_GJD6_1709_MONOMER, APE_0674_1, APE_2248_1, APE_2035_1, MetaCyc_GJD6_491_MONOMER, MetaCyc_GJD6_1513_MONOMER, MetaCyc_GJD6_1625_MONOMER, MetaCyc_GJD6_1721_MONOMER, APE_0581_1, MetaCyc_GJD6_435_MONOMER, aroC, MetaCyc_GJD6_429_MONOMER, APE_RS08510, MetaCyc_GJD6_1706_MONOMER, APE_RS08515, MetaCyc_GJD6_1707_MONOMER, trpD, MetaCyc_GJD6_1710_MONOMER, APE_2553_1, APE_RS08540, MetaCyc_GJD6_1711_MONOMER, MetaCyc_GJD6_1712_MONOMER, APE_0562_1, aroA, APE_1404_1, MetaCyc_GJD6_430_MONOMER, MetaCyc_GJD6_952_MONOMER, APE_RS02150, MetaCyc_GJD6_431_MONOMER, APE_0574_1, MetaCyc_GJD6_432_MONOMER, APE_RS02160, MetaCyc_GJD6_433_MONOMER, aroB, MetaCyc_GJD6_434_MONOMER, MetaCyc_GJD6_428_MONOMER, MetaCyc_GJD6_427_MONOMER